Protein homeostasis > ubiquitin-proteasome system > 26S proteasome > 20S core particle > alpha-type components
Dioscorea dumetorum, MapMan bin assignment (PLAZA 5.0)

Identifier: 19.2.5.1.1
Parent bin: Protein homeostasis > ubiquitin-proteasome system > 26S proteasome > 20S core particle
Child terms with annotated genes: Protein homeostasis > ubiquitin-proteasome system > 26S proteasome > 20S core particle > alpha-type components > component alpha type-1 (3); Protein homeostasis > ubiquitin-proteasome system > 26S proteasome > 20S core particle > alpha-type components > component alpha type-2 (1); Protein homeostasis > ubiquitin-proteasome system > 26S proteasome > 20S core particle > alpha-type components > component alpha type-3 (2); Protein homeostasis > ubiquitin-proteasome system > 26S proteasome > 20S core particle > alpha-type components > component alpha type-4 (1); Protein homeostasis > ubiquitin-proteasome system > 26S proteasome > 20S core particle > alpha-type components > component alpha type-5 (2); Protein homeostasis > ubiquitin-proteasome system > 26S proteasome > 20S core particle > alpha-type components > component alpha type-6 (3); Protein homeostasis > ubiquitin-proteasome system > 26S proteasome > 20S core particle > alpha-type components > component alpha type-7 (2)

Protein homeostasis > ubiquitin-proteasome system > 26S proteasome > 20S core particle > alpha-type components > component alpha type-1 (3):
DDU023G0002, DDU020G0010, DDU049G0101

Protein homeostasis > ubiquitin-proteasome system > 26S proteasome > 20S core particle > alpha-type components > component alpha type-2 (1):
- DDU689G0029

Protein homeostasis > ubiquitin-proteasome system > 26S proteasome > 20S core particle > alpha-type components > component alpha type-3 (2):
- DDU479G0155
- DDU732G0077

Protein homeostasis > ubiquitin-proteasome system > 26S proteasome > 20S core particle > alpha-type components > component alpha type-4 (1):
DDU002G0597

Protein homeostasis > ubiquitin-proteasome system > 26S proteasome > 20S core particle > alpha-type components > component alpha type-5 (2):
DDU051G0013, DDU049G0232

Protein homeostasis > ubiquitin-proteasome system > 26S proteasome > 20S core particle > alpha-type components > component alpha type-6 (3):
- DDU027G0050
- DDU274G0538
- DDU755G0011

Protein homeostasis > ubiquitin-proteasome system > 26S proteasome > 20S core particle > alpha-type components > component alpha type-7 (2):
- DDU170G0034
- DDU430G0098
